Pediococcus pentosaceus LA0061
==============================

Carbohydrate-active enzymes of this genome, by CAZy family (locus or protein name [GenBank protein]).
Taxonomy ID: 1255
Lineage: cellular organisms; Bacteria; Bacillati; Bacillota; Bacilli; Lactobacillales; Lactobacillaceae; Pediococcus
Glycoside Hydrolases (GH) in 16 proteins; GlycosylTransferases (GT) in 24 proteins; Carbohydrate Esterases (CE) in 1 proteins; Carbohydrate-Binding Modules (CBM) in 4 proteins

GH1 (3): R6U75_01480 [WPK16875.1]; R6U75_09100 [WPK16549.1]; R6U75_00620 [WPK16725.1]
GH2 (1): R6U75_01110 [WPK16808.1]
GH13 (1): R6U75_09245 (TreC) [WPK16573.1]
GH25 (2): R6U75_02940 [WPK17136.1]; R6U75_04005 [WPK17314.1]
GH31 (1): R6U75_01000 (YicI) [WPK16789.1]
GH65 (1): R6U75_05050 [WPK15807.1]
GH73 (2): R6U75_07065 [WPK17505.1]; R6U75_02415 [WPK17048.1]
GH126 (1): R6U75_01680 (fragment) [WPK16913.1]
GH170 (1): R6U75_01235 [WPK16832.1]
GHnc (2): R6U75_05160 [WPK15827.1]; R6U75_04490 [WPK17403.1]
GT2 (8): R6U75_00750 [WPK16745.1]; R6U75_02870 [WPK17479.1]; R6U75_00615 [WPK16724.1]; R6U75_04795 [WPK15762.1]; R6U75_08745 [WPK16487.1]; R6U75_08280 [WPK16399.1]; R6U75_08270 [WPK16397.1]; R6U75_08740 [WPK16486.1]
GT4 (5): R6U75_03070 [WPK17161.1]; R6U75_00350 [WPK16676.1]; R6U75_01205 [WPK16826.1]; R6U75_03065 [WPK17160.1]; R6U75_01210 [WPK16827.1]
GT8+GT8 (1): R6U75_01165 [WPK16818.1]
GT14 (1): R6U75_02895 [WPK17129.1]
GT26 (1): R6U75_07855 [WPK16327.1]
GT28 (1): R6U75_06115 (MurG) [WPK16009.1]
GT51 (2): R6U75_04865 [WPK15773.1]; R6U75_03370 [WPK17482.1]
GT111 (1): R6U75_02855 [WPK17122.1]
GT119 (2): R6U75_05960 [WPK15980.1]; R6U75_06745 [WPK16118.1]
GT122 (1): R6U75_02875 [WPK17125.1]
GTnc (1): R6U75_02865 [WPK17124.1]
CE9 (1): R6U75_07865 (NagA) [WPK16329.1]
CBM50 (2): R6U75_06955 [WPK16157.1]; R6U75_00150 [WPK16638.1]
CBM50+CBM50 (1): R6U75_06000 [WPK15988.1]
CBM50+GHnc (1): R6U75_06960 [WPK16158.1]